N(7)-methylguanine-tRNA biosynthesis in Flavobacterium succinicans

Class: tRNA modification. Proteins placed by automatic annotation (unreviewed entries).

Member: tRNA (guanine(46)-N(7))-methyltransferase (EC 2.1.1.33). Genes: trmB (FLB_16230, A0A199XRI6), trmB (SAMN05444143_10430, A0A1I4UXP1)
  guanosine(46) in tRNA + S-adenosyl-L-methionine = N(7)-methylguanosine(46) in tRNA + S-adenosyl-L-homocysteine [RHEA:42708]
